Organism: Neobacillus mesonae. Proteins placed by automatic annotation (unreviewed entries).

Sub-pathway: menaquinol from 1,4-dihydroxy-2-naphthoate
Step 1 of 2: 1,4-dihydroxy-2-naphthoate polyprenyltransferase (EC 2.5.1.74). Genes: menA (CHR53_21805, A0A3T0I2W4)
  an all-trans-polyprenyl diphosphate + 1,4-dihydroxy-2-naphthoate + H(+) = a 2-demethylmenaquinol + CO2 + diphosphate [RHEA:26478]
Step 2 of 2: demethylmenaquinone methyltransferase (EC 2.1.1.163). Genes: menG (CHR53_18860, A0A3Q9R0A6)
  a 2-demethylmenaquinol + S-adenosyl-L-methionine = a menaquinol + S-adenosyl-L-homocysteine + H(+) [RHEA:42640]

Not placed at a step:
Member: o-succinylbenzoate synthase (EC 4.2.1.113). Genes: menC (CHR53_25965, A0A3Q9QXB8), menC (CHR53_21775, A0A3Q9QYR4), menC (CHR53_17100, A0A3Q9QZB0), menC (CHR53_25955, A0A3Q9R1W4), menC (CHR53_25800, A0A3T0I4V9)
  (1R,6R)-6-hydroxy-2-succinyl-cyclohexa-2,4-diene-1-carboxylate = 2-succinylbenzoate + H2O [RHEA:10196]
Member: o-succinylbenzoate--CoA ligase (EC 6.2.1.26). Genes: menE (CHR53_21780, A0A3Q9QZ08)
  2-succinylbenzoate + ATP + CoA = 2-succinylbenzoyl-CoA + AMP + diphosphate [RHEA:17009]
Member: isochorismate synthase (EC 5.4.4.2). Genes: menF (CHR53_21800, A0A3Q9QWZ2)
  chorismate = isochorismate [RHEA:18985]
Member: 2-succinyl-5-enolpyruvyl-6-hydroxy-3-cyclohexene-1-carboxylic-acid synthase (EC 2.2.1.9). Genes: menD (CHR53_21795, A0A3T0I2Z3)
  isochorismate + 2-oxoglutarate + H(+) = 5-enolpyruvoyl-6-hydroxy-2-succinyl-cyclohex-3-ene-1-carboxylate + CO2 [RHEA:25593]
Member: 2-succinyl-6-hydroxy-2,4-cyclohexadiene-1-carboxylate synthase (EC 4.2.99.20). Genes: menH (CHR53_21790, A0A3Q9QUR3)
  5-enolpyruvoyl-6-hydroxy-2-succinyl-cyclohex-3-ene-1-carboxylate = (1R,6R)-6-hydroxy-2-succinyl-cyclohexa-2,4-diene-1-carboxylate + pyruvate [RHEA:25597]
Member: 1,4-dihydroxy-2-naphthoyl-CoA synthase (EC 4.1.3.36). Genes: menB (CHR53_21785, A0A3T0I2X4)
  2-succinylbenzoyl-CoA + H(+) = 1,4-dihydroxy-2-naphthoyl-CoA + H2O [RHEA:26562]

Pathway: menaquinone biosynthesis (quinol/quinone metabolism) in Neobacillus mesonae.
